Scf00044.g4995 targets (part 2 of 2)
Utricularia gibba, PlantRegMap

Method: promoter scan with the factor's binding motif, no further support

Genes with the motif in their promoter, continued:
Scf00169.g11358 Scf00169.g11364 Scf00169.g11368 Scf00169.g11369 Scf00169.g11370 Scf00169.g11371 Scf00169.g11383 Scf00169.g11388 Scf00170.g11414 Scf00171.g11438 Scf00173.g11501 Scf00175.g11541 Scf00175.g11554 Scf00175.g11555 Scf00177.g11564 Scf00177.g11568 Scf00177.g11570 Scf00177.g11596 Scf00178.g11617 Scf00178.g11618 Scf00178.g11626 Scf00178.g11630 Scf00178.g11633 Scf00178.g11634 Scf00180.g11693
Scf00181.g11708 Scf00181.g11712 Scf00184.g11769 Scf00184.g11782 Scf00185.g11802 Scf00185.g11808 Scf00185.g11821 Scf00185.g11826 Scf00187.g11876 Scf00187.g11888 Scf00187.g11897 Scf00187.g11911 Scf00187.g11912 Scf00188.g11916 Scf00188.g11941 Scf00190.g11962 Scf00190.g11964 Scf00190.g11967 Scf00190.g11968 Scf00190.g11971 Scf00190.g11973 Scf00191.g12009 Scf00191.g12016 Scf00191.g12022 Scf00191.g12026
Scf00191.g12031 Scf00191.g12032 Scf00192.g12040 Scf00192.g12054 Scf00193.g12081 Scf00193.g12094 Scf00193.g12095 Scf00194.g12111 Scf00194.g12113 Scf00194.g12120 Scf00194.g12128 Scf00194.g12137 Scf00196.g12188 Scf00196.g12207 Scf00197.g12216 Scf00198.g12259 Scf00198.g12267 Scf00198.g12270 Scf00198.g12271 Scf00198.g12276 Scf00198.g12280 Scf00199.g12309 Scf00199.g12315 Scf00199.g12324 Scf00200.g12334
Scf00200.g12343 Scf00200.g12356 Scf00201.g12361 Scf00201.g12374 Scf00201.g12380 Scf00202.g12390 Scf00203.g12441 Scf00204.g12464 Scf00205.g12510 Scf00206.g12533 Scf00206.g12554 Scf00207.g12559 Scf00207.g12561 Scf00207.g12562 Scf00207.g12571 Scf00207.g12576 Scf00207.g12579 Scf00207.g12591 Scf00208.g12598 Scf00208.g12616 Scf00208.g12620 Scf00209.g12621 Scf00209.g12632 Scf00210.g12651 Scf00210.g12654
Scf00210.g12665 Scf00210.g12666 Scf00210.g12669 Scf00210.g12672 Scf00211.g12677 Scf00211.g12679 Scf00211.g12701 Scf00211.g12709 Scf00211.g12710 Scf00212.g12717 Scf00212.g12722 Scf00212.g12733 Scf00212.g12734 Scf00213.g12751 Scf00213.g12771 Scf00214.g12788 Scf00214.g12792 Scf00217.g12888 Scf00218.g12924 Scf00218.g12942 Scf00218.g12953 Scf00218.g12956 Scf00221.g13002 Scf00222.g13033 Scf00222.g13048
Scf00222.g13052 Scf00222.g13055 Scf00223.g13059 Scf00223.g13060 Scf00224.g13095 Scf00225.g13106 Scf00225.g13116 Scf00225.g13126 Scf00225.g13128 Scf00225.g13129 Scf00225.g13132 Scf00225.g13133 Scf00226.g13144 Scf00226.g13160 Scf00227.g13184 Scf00227.g13185 Scf00228.g13197 Scf00228.g13221 Scf00230.g13261 Scf00230.g13281 Scf00231.g13307 Scf00231.g13311 Scf00231.g13321 Scf00233.g13357 Scf00234.g13384
Scf00235.g13423 Scf00235.g13425 Scf00236.g13443 Scf00236.g13448 Scf00236.g13456 Scf00237.g13491 Scf00238.g13506 Scf00238.g13519 Scf00238.g13520 Scf00238.g13522 Scf00239.g13523 Scf00239.g13526 Scf00239.g13527 Scf00239.g13533 Scf00239.g13536 Scf00240.g13544 Scf00241.g13555 Scf00242.g13593 Scf00243.g13608 Scf00243.g13613 Scf00244.g13625 Scf00244.g13630 Scf00244.g13632 Scf00244.g13636 Scf00244.g13641
Scf00249.g13761 Scf00250.g13789 Scf00251.g13810 Scf00252.g13835 Scf00253.g13848 Scf00253.g13869 Scf00254.g13888 Scf00254.g13889 Scf00255.g13906 Scf00257.g13966 Scf00258.g13983 Scf00260.g14037 Scf00262.g14086 Scf00262.g14090 Scf00264.g14119 Scf00267.g14210 Scf00268.g14221 Scf00268.g14224 Scf00268.g14229 Scf00268.g14232 Scf00269.g14260 Scf00272.g14319 Scf00272.g14320 Scf00272.g14339 Scf00276.g14412
Scf00276.g14434 Scf00277.g14452 Scf00277.g14466 Scf00277.g14470 Scf00278.g14480 Scf00279.g14500 Scf00280.g14520 Scf00280.g14529 Scf00280.g14530 Scf00282.g14587 Scf00284.g14632 Scf00284.g14635 Scf00284.g14640 Scf00284.g14645 Scf00285.g14649 Scf00285.g14656 Scf00285.g14662 Scf00285.g14664 Scf00286.g14671 Scf00286.g14676 Scf00287.g14706 Scf00287.g14708 Scf00288.g14727 Scf00289.g14749 Scf00289.g14750
Scf00290.g14770 Scf00290.g14780 Scf00290.g14781 Scf00293.g14817 Scf00295.g14871 Scf00295.g14890 Scf00295.g14895 Scf00295.g14902 Scf00296.g14913 Scf00296.g14922 Scf00296.g14923 Scf00296.g14925 Scf00297.g14958 Scf00297.g14964 Scf00298.g14976 Scf00299.g14978 Scf00300.g14986 Scf00300.g14989 Scf00300.g14990 Scf00301.g15035 Scf00301.g15040 Scf00301.g15041 Scf00303.g15063 Scf00303.g15068 Scf00303.g15078
Scf00303.g15079 Scf00304.g15085 Scf00306.g15128 Scf00306.g15148 Scf00308.g15189 Scf00309.g15205 Scf00313.g15256 Scf00313.g15259 Scf00313.g15266 Scf00314.g15286 Scf00315.g15308 Scf00315.g15313 Scf00315.g15314 Scf00315.g15322 Scf00316.g15331 Scf00317.g15344 Scf00318.g15360 Scf00318.g15362 Scf00318.g15365 Scf00321.g15415 Scf00321.g15427 Scf00322.g15451 Scf00325.g15506 Scf00327.g15552 Scf00329.g15576
Scf00329.g15578 Scf00329.g15582 Scf00329.g15595 Scf00329.g15596 Scf00331.g15638 Scf00331.g15644 Scf00331.g15648 Scf00332.g15656 Scf00333.g15669 Scf00334.g15697 Scf00334.g15708 Scf00337.g15755 Scf00337.g15762 Scf00338.g15776 Scf00338.g15783 Scf00341.g15850 Scf00341.g15859 Scf00343.g15875 Scf00343.g15878 Scf00343.g15880 Scf00343.g15881 Scf00343.g15888 Scf00343.g15889 Scf00343.g15899 Scf00345.g15919
Scf00345.g15922 Scf00345.g15931 Scf00346.g15936 Scf00346.g15946 Scf00346.g15947 Scf00349.g16004 Scf00350.g16030 Scf00350.g16044 Scf00352.g16089 Scf00353.g16114 Scf00354.g16119 Scf00356.g16173 Scf00358.g16198 Scf00358.g16214 Scf00359.g16227 Scf00359.g16234 Scf00360.g16239 Scf00360.g16251 Scf00361.g16275 Scf00362.g16288 Scf00362.g16295 Scf00362.g16297 Scf00363.g16302 Scf00364.g16324 Scf00365.g16343
Scf00366.g16353 Scf00366.g16354 Scf00366.g16358 Scf00367.g16360 Scf00367.g16369 Scf00367.g16371 Scf00371.g16436 Scf00371.g16437 Scf00373.g16497 Scf00374.g16506 Scf00375.g16524 Scf00376.g16535 Scf00376.g16545 Scf00376.g16546 Scf00377.g16566 Scf00380.g16634 Scf00381.g16660 Scf00382.g16663 Scf00382.g16669 Scf00382.g16683 Scf00382.g16684 Scf00382.g16685 Scf00384.g16703 Scf00384.g16713 Scf00384.g16715
Scf00385.g16724 Scf00387.g16752 Scf00387.g16753 Scf00387.g16754 Scf00387.g16756 Scf00388.g16769 Scf00389.g16785 Scf00389.g16798 Scf00390.g16805 Scf00390.g16806 Scf00390.g16807 Scf00390.g16824 Scf00393.g16876 Scf00394.g16879 Scf00398.g16970 Scf00399.g16982 Scf00400.g17008 Scf00400.g17017 Scf00401.g17035 Scf00403.g17070 Scf00404.g17085 Scf00404.g17086 Scf00407.g17150 Scf00410.g17191 Scf00410.g17192
Scf00411.g17217 Scf00412.g17227 Scf00415.g17265 Scf00416.g17285 Scf00416.g17286 Scf00416.g17297 Scf00417.g17329 Scf00418.g17347 Scf00419.g17366 Scf00422.g17399 Scf00422.g17405 Scf00423.g17421 Scf00423.g17422 Scf00428.g17489 Scf00428.g17492 Scf00432.g17562 Scf00432.g17564 Scf00432.g17568 Scf00432.g17581 Scf00433.g17585 Scf00435.g17636 Scf00436.g17642 Scf00436.g17649 Scf00437.g17662 Scf00437.g17663
Scf00437.g17664 Scf00438.g17673 Scf00439.g17702 Scf00439.g17710 Scf00440.g17718 Scf00440.g17719 Scf00441.g17731 Scf00442.g17755 Scf00444.g17800 Scf00445.g17810 Scf00446.g17829 Scf00448.g17848 Scf00448.g17861 Scf00449.g17864 Scf00449.g17867 Scf00449.g17874 Scf00449.g17877 Scf00451.g17900 Scf00452.g17908 Scf00453.g17927 Scf00453.g17933 Scf00453.g17935 Scf00454.g17960 Scf00455.g17963 Scf00455.g17967
Scf00455.g17970 Scf00455.g17978 Scf00456.g17988 Scf00456.g17996 Scf00456.g17999 Scf00457.g18005 Scf00458.g18023 Scf00459.g18046 Scf00459.g18047 Scf00459.g18053 Scf00461.g18067 Scf00461.g18071 Scf00464.g18099 Scf00466.g18130 Scf00466.g18132 Scf00466.g18136 Scf00467.g18159 Scf00468.g18174 Scf00469.g18182 Scf00469.g18194 Scf00472.g18235 Scf00473.g18241 Scf00475.g18281 Scf00479.g18322 Scf00480.g18330
Scf00480.g18348 Scf00481.g18364 Scf00481.g18365 Scf00482.g18382 Scf00483.g18395 Scf00483.g18397 Scf00483.g18398 Scf00483.g18409 Scf00487.g18478 Scf00487.g18480 Scf00487.g18483 Scf00487.g18485 Scf00488.g18514 Scf00489.g18520 Scf00489.g18529 Scf00489.g18534 Scf00490.g18551 Scf00491.g18557 Scf00493.g18569 Scf00493.g18570 Scf00493.g18582 Scf00494.g18585 Scf00494.g18588 Scf00494.g18598 Scf00495.g18607
Scf00495.g18608 Scf00495.g18612 Scf00498.g18645 Scf00498.g18648 Scf00499.g18665 Scf00499.g18666 Scf00500.g18672 Scf00500.g18678 Scf00500.g18681 Scf00501.g18697 Scf00504.g18717 Scf00506.g18756 Scf00506.g18757 Scf00506.g18762 Scf00508.g18783 Scf00508.g18785 Scf00509.g18794 Scf00511.g18831 Scf00511.g18832 Scf00512.g18845 Scf00513.g18862 Scf00518.g18943 Scf00518.g18944 Scf00520.g18958 Scf00520.g18975
Scf00523.g18998 Scf00523.g19004 Scf00527.g19036 Scf00528.g19050 Scf00529.g19059 Scf00530.g19064 Scf00530.g19076 Scf00531.g19081 Scf00531.g19087 Scf00532.g19101 Scf00533.g19109 Scf00533.g19117 Scf00535.g19143 Scf00536.g19158 Scf00536.g19159 Scf00536.g19160 Scf00540.g19201 Scf00540.g19202 Scf00540.g19203 Scf00540.g19204 Scf00540.g19208 Scf00540.g19217 Scf00541.g19234 Scf00541.g19236 Scf00543.g19251
Scf00543.g19258 Scf00545.g19295 Scf00546.g19304 Scf00548.g19322 Scf00553.g19382 Scf00555.g19396 Scf00555.g19403 Scf00556.g19416 Scf00558.g19435 Scf00559.g19453 Scf00563.g19481 Scf00564.g19505 Scf00564.g19512 Scf00564.g19515 Scf00567.g19543 Scf00567.g19544 Scf00568.g19560 Scf00568.g19561 Scf00568.g19563 Scf00568.g19564 Scf00569.g19569 Scf00569.g19577 Scf00570.g19586 Scf00570.g19587 Scf00570.g19589
Scf00571.g19602 Scf00571.g19605 Scf00571.g19612 Scf00572.g19619 Scf00573.g19639 Scf00574.g19647 Scf00574.g19648 Scf00575.g19657 Scf00577.g19683 Scf00577.g19695 Scf00581.g19735 Scf00583.g19750 Scf00583.g19751 Scf00583.g19754 Scf00583.g19757 Scf00584.g19768 Scf00585.g19776 Scf00585.g19779 Scf00588.g19808 Scf00588.g19819 Scf00588.g19824 Scf00591.g19846 Scf00592.g19862 Scf00592.g19868 Scf00594.g19882
Scf00596.g19890 Scf00601.g19961 Scf00603.g19988 Scf00603.g19990 Scf00607.g20028 Scf00608.g20038 Scf00609.g20050 Scf00609.g20054 Scf00609.g20055 Scf00610.g20066 Scf00611.g20076 Scf00613.g20090 Scf00614.g20102 Scf00618.g20127 Scf00618.g20130 Scf00620.g20145 Scf00623.g20176 Scf00625.g20191 Scf00625.g20192 Scf00626.g20198 Scf00626.g20201 Scf00629.g20236 Scf00629.g20237 Scf00629.g20242 Scf00629.g20250
Scf00630.g20254 Scf00632.g20277 Scf00633.g20282 Scf00633.g20283 Scf00633.g20284 Scf00635.g20307 Scf00638.g20329 Scf00639.g20336 Scf00642.g20371 Scf00642.g20375 Scf00642.g20383 Scf00643.g20392 Scf00646.g20416 Scf00647.g20423 Scf00647.g20430 Scf00649.g20458 Scf00651.g20473 Scf00652.g20481 Scf00652.g20484 Scf00653.g20498 Scf00655.g20510 Scf00655.g20511 Scf00655.g20518 Scf00655.g20523 Scf00657.g20540
Scf00657.g20541 Scf00657.g20545 Scf00661.g20571 Scf00661.g20572 Scf00661.g20576 Scf00661.g20577 Scf00662.g20589 Scf00663.g20612 Scf00665.g20618 Scf00665.g20620 Scf00668.g20649 Scf00668.g20651 Scf00668.g20652 Scf00669.g20668 Scf00671.g20689 Scf00674.g20709 Scf00674.g20710 Scf00682.g20763 Scf00686.g20790 Scf00689.g20818 Scf00689.g20826 Scf00690.g20846 Scf00691.g20855 Scf00693.g20865 Scf00694.g20877
Scf00697.g20910 Scf00698.g20917 Scf00699.g20934 Scf00701.g20947 Scf00701.g20950 Scf00703.g20974 Scf00705.g20988 Scf00706.g20999 Scf00706.g21003 Scf00708.g21016 Scf00708.g21021 Scf00709.g21027 Scf00710.g21038 Scf00711.g21051 Scf00715.g21074 Scf00716.g21087 Scf00716.g21092 Scf00717.g21099 Scf00720.g21128 Scf00721.g21135 Scf00721.g21137 Scf00721.g21138 Scf00723.g21156 Scf00723.g21160 Scf00724.g21164
Scf00724.g21168 Scf00735.g21272 Scf00745.g21373 Scf00747.g21387 Scf00752.g21419 Scf00753.g21433 Scf00761.g21509 Scf00762.g21521 Scf00763.g21533 Scf00764.g21540 Scf00764.g21541 Scf00767.g21574 Scf00769.g21590 Scf00772.g21618 Scf00772.g21625 Scf00772.g21626 Scf00775.g21640 Scf00776.g21655 Scf00776.g21656 Scf00777.g21662 Scf00781.g21695 Scf00782.g21709 Scf00782.g21710 Scf00782.g21714 Scf00786.g21749
Scf00789.g21776 Scf00791.g21797 Scf00794.g21818 Scf00795.g21826 Scf00795.g21829 Scf00798.g21843 Scf00800.g21871 Scf00802.g21892 Scf00804.g21907 Scf00805.g21913 Scf00805.g21914 Scf00810.g21946 Scf00812.g21953 Scf00812.g21957 Scf00814.g21978 Scf00818.g22008 Scf00823.g22029 Scf00823.g22030 Scf00826.g22056 Scf00826.g22057 Scf00827.g22064 Scf00828.g22070 Scf00834.g22112 Scf00838.g22142 Scf00845.g22200
Scf00846.g22211 Scf00846.g22212 Scf00850.g22248 Scf00851.g22252 Scf00853.g22276 Scf00858.g22295 Scf00858.g22298 Scf00872.g22391 Scf00872.g22397 Scf00875.g22416 Scf00880.g22446 Scf00880.g22451 Scf00886.g22491 Scf00888.g22502 Scf00888.g22506 Scf00888.g22507 Scf00889.g22513 Scf00891.g22526 Scf00891.g22531 Scf00891.g22532 Scf00895.g22564 Scf00896.g22567 Scf00897.g22575 Scf00897.g22581 Scf00902.g22612
Scf00903.g22614 Scf00904.g22622 Scf00906.g22628 Scf00906.g22633 Scf00907.g22639 Scf00907.g22640 Scf00911.g22667 Scf00912.g22671 Scf00913.g22677 Scf00915.g22701 Scf00923.g22747 Scf00923.g22749 Scf00936.g22818 Scf00940.g22841 Scf00945.g22869 Scf00945.g22870 Scf00950.g22900 Scf00951.g22906 Scf00953.g22924 Scf00954.g22932 Scf00959.g22967 Scf00960.g22981 Scf00964.g22999 Scf00964.g23000 Scf00964.g23001
Scf00965.g23008 Scf00965.g23010 Scf00967.g23018 Scf00979.g23082 Scf00979.g23088 Scf00988.g23140 Scf00999.g23189 Scf01001.g23194 Scf01004.g23212 Scf01004.g23213 Scf01005.g23216 Scf01005.g23217 Scf01011.g23242 Scf01018.g23280 Scf01018.g23284 Scf01019.g23291 Scf01024.g23318 Scf01027.g23347 Scf01030.g23360 Scf01032.g23368 Scf01034.g23380 Scf01035.g23384 Scf01036.g23393 Scf01037.g23397 Scf01039.g23405
Scf01039.g23412 Scf01041.g23419 Scf01047.g23444 Scf01048.g23448 Scf01058.g23499 Scf01059.g23503 Scf01060.g23513 Scf01066.g23559 Scf01072.g23580 Scf01073.g23590 Scf01077.g23609 Scf01087.g23659 Scf01100.g23720 Scf01102.g23725 Scf01112.g23767 Scf01113.g23771 Scf01117.g23787 Scf01120.g23809 Scf01127.g23836 Scf01130.g23855 Scf01134.g23864 Scf01134.g23865 Scf01137.g23884 Scf01144.g23924 Scf01147.g23930
Scf01147.g23932 Scf01148.g23934 Scf01148.g23935 Scf01157.g23985 Scf01157.g23986 Scf01157.g23987 Scf01173.g24046 Scf01178.g24059 Scf01178.g24060 Scf01178.g24062 Scf01181.g24067 Scf01182.g24071 Scf01184.g24077 Scf01185.g24078 Scf01185.g24079 Scf01185.g24080 Scf01189.g24096 Scf01190.g24102 Scf01194.g24116 Scf01195.g24119 Scf01196.g24126 Scf01198.g24133 Scf01208.g24170 Scf01210.g24173 Scf01210.g24174
Scf01210.g24180 Scf01212.g24187 Scf01218.g24202 Scf01229.g24236 Scf01230.g24238 Scf01231.g24243 Scf01232.g24249 Scf01236.g24260 Scf01256.g24320 Scf01259.g24327 Scf01262.g24343 Scf01275.g24378 Scf01300.g24439 Scf01304.g24452 Scf01309.g24471 Scf01314.g24482 Scf01314.g24484 Scf01316.g24490 Scf01316.g24491 Scf01322.g24506 Scf01325.g24519 Scf01325.g24520 Scf01327.g24524 Scf01330.g24537 Scf01347.g24579
Scf01347.g24580 Scf01349.g24590 Scf01352.g24594 Scf01362.g24619 Scf01363.g24625 Scf01365.g24630 Scf01380.g24657 Scf01383.g24664 Scf01383.g24665 Scf01389.g24679 Scf01392.g24687 Scf01395.g24696 Scf01396.g24703 Scf01401.g24721 Scf01406.g24735 Scf01411.g24743 Scf01414.g24753 Scf01415.g24758 Scf01421.g24774 Scf01437.g24814 Scf01438.g24815 Scf01452.g24845 Scf01458.g24851 Scf01458.g24852 Scf01458.g24853
Scf01460.g24858 Scf01465.g24879 Scf01472.g24889 Scf01475.g24894 Scf01490.g24919 Scf01490.g24920 Scf01493.g24928 Scf01493.g24930 Scf01495.g24934 Scf01500.g24944 Scf01503.g24950 Scf01504.g24952 Scf01504.g24953 Scf01507.g24960 Scf01508.g24964 Scf01508.g24965 Scf01513.g24976 Scf01513.g24977 Scf01515.g24980 Scf01515.g24982 Scf01518.g24986 Scf01531.g25008 Scf01551.g25043 Scf01552.g25045 Scf01564.g25063
Scf01568.g25069 Scf01568.g25072 Scf01585.g25092 Scf01591.g25099 Scf01593.g25100 Scf01596.g25106 Scf01596.g25107 Scf01606.g25119 Scf01615.g25136 Scf01624.g25146 Scf01624.g25147 Scf01625.g25148 Scf01661.g25194 Scf01665.g25200 Scf01665.g25202 Scf01665.g25203 Scf01667.g25207 Scf01705.g25256 Scf01707.g25262 Scf01713.g25265 Scf01713.g25266 Scf01720.g25274 Scf01729.g25283 Scf01744.g25299 Scf01745.g25303
Scf01770.g25334 Scf01798.g25358 Scf01804.g25365 Scf01804.g25366 Scf01808.g25370 Scf01814.g25380 Scf01835.g25410 Scf01855.g25423 Scf01870.g25437 Scf01890.g25460 Scf01890.g25461 Scf01895.g25465 Scf01915.g25481 Scf01921.g25483 Scf01921.g25485 Scf01936.g25501 Scf01954.g25524 Scf01954.g25525 Scf01973.g25536 Scf01973.g25537 Scf01977.g25539 Scf02006.g25564 Scf02014.g25567 Scf02022.g25575 Scf02055.g25597
Scf02065.g25610 Scf02065.g25611 Scf02068.g25614 Scf02074.g25617 Scf02075.g25622 Scf02076.g25623 Scf02076.g25624 Scf02084.g25629 Scf02086.g25631 Scf02089.g25633 Scf02128.g25671 Scf02154.g25690 Scf02215.g25715 Scf02215.g25716 Scf02223.g25723 Scf02247.g25737 Scf02269.g25746 Scf02289.g25764 Scf02292.g25765 Scf02309.g25778 Scf02345.g25793 Scf02386.g25825 Scf02387.g25827 Scf02389.g25828 Scf02405.g25837
Scf02605.g25934 Scf02615.g25942 Scf02648.g25958 Scf02661.g25964 Scf02710.g25983 Scf02752.g25999 Scf02760.g26000 Scf02838.g26026 Scf02863.g26043 Scf02863.g26044 Scf02867.g26046 Scf02867.g26047 Scf02872.g26048 Scf02872.g26049 Scf02898.g26053 Scf02928.g26065 Scf03170.g26142 Scf03202.g26155 Scf03336.g26195 Scf03357.g26203 Scf03485.g26230 Scf03677.g26269 Scf03680.g26270 Scf03866.g26314 Scf03916.g26321
Scf03921.g26326 Scf04013.g26353 Scf04076.g26363 Scf04076.g26364 Scf04111.g26368 Scf04111.g26370 Scf04192.g26392 Scf04268.g26416 Scf04268.g26417 Scf04344.g26433 Scf04362.g26438 Scf04366.g26441 Scf04397.g26455 Scf04452.g26463 Scf04503.g26476 Scf04534.g26488 Scf04534.g26489 Scf04640.g26517 Scf04696.g26537
